One subsystem of AGORA2 Parabacteroides distasonis ERR2230165, a genome-scale metabolic model of Parabacteroides distasonis ERR2230165, version 2.01: 14 reactions and 22 genes.
Reactions are grouped by the subsystem they have in other AGORA2 strains.

- butanol + Nicotinamide adenine dinucleotide ⇌ Butanal + proton + Nicotinamide adenine dinucleotide - reduced in the cytoplasm. alcohol dehydrogenase (butanol) (EC 1.1.1.-), encoded by unknown gene and (ERR2230165.contigs.RAST.CDS.1797 or ERR2230165.contigs.RAST.CDS.2160). MetaNetX MNXR15352.
- 2 Ferricytochrome c + D-lactate → 2 Ferrocytochrome C + 2 proton + Pyruvate in the cytoplasm. D-Lactate dehydrogenase irreversible (EC 1.1.2.4, 1.1.2.5), encoded by ERR2230165.contigs.RAST.CDS.3368 or ERR2230165.contigs.RAST.CDS.4241. MetaNetX MNXR68632.
- D-lactate + Nicotinamide adenine dinucleotide ⇌ proton + Nicotinamide adenine dinucleotide - reduced + Pyruvate in the cytoplasm. D-Lactate Dehydrogenase (EC 1.1.1.28), encoded by ERR2230165.contigs.RAST.CDS.3368 or ERR2230165.contigs.RAST.CDS.4241. Rhea 16372; KEGG R00704; MetaNetX MNXR101037.
- Coenzyme A + Pyruvate → Acetyl-CoA + Formate in the cytoplasm. pyruvate formate lyase (EC 2.3.1.54), encoded by ERR2230165.contigs.RAST.CDS.4365 or ERR2230165.contigs.RAST.CDS.477 or ERR2230165.contigs.RAST.CDS.3284 or ERR2230165.contigs.RAST.CDS.4366 or ERR2230165.contigs.RAST.CDS.478 or ERR2230165.contigs.RAST.CDS.3283. MetaNetX MNXR4175.
- Acetyl-CoA + Carboxybiotin-carboxyl-carrier protein → Holocarboxylase (biotin covalent bound to Lys residue of apoC) + Malonyl-CoA in the cytoplasm. Acetyl-CoA:carbon-dioxide ligase (ADP-forming) (EC 6.4.1.2), encoded by (ERR2230165.contigs.RAST.CDS.2123 or ERR2230165.contigs.RAST.CDS.3255 or ERR2230165.contigs.RAST.CDS.2791) and (ERR2230165.contigs.RAST.CDS.2123 or ERR2230165.contigs.RAST.CDS.2791 or ERR2230165.contigs.RAST.CDS.3255). MetaNetX MNXR48676.
- Acetyl-CoA + Carbon dioxide + Reduced ferredoxin ⇌ Coenzyme A + Oxidized ferredoxin + proton + Pyruvate in the cytoplasm. Pyruvate-flavodoxin oxidoreductase (EC 1.2.7.-) (EC 1.2.7.1), encoded by ERR2230165.contigs.RAST.CDS.2353. MetaNetX MNXR84837.
- Water + Pyruvate + Ubiquinone-8 → Acetate + Carbon dioxide + Ubiquinol-8 in the cytoplasm. pyruvate oxidase (EC 1.2.2.2), encoded by ERR2230165.contigs.RAST.CDS.4351. MetaNetX MNXR55841.
- Acetate + ATP ⇌ Acetyl phosphate + ADP in the cytoplasm. acetate kinase (EC 2.7.2.1), encoded by ERR2230165.contigs.RAST.CDS.4475. MetaNetX MNXR390.
- Acetyl-CoA + hydrogenphosphate ⇌ Acetyl phosphate + Coenzyme A in the cytoplasm. phosphotransacetylase (EC 2.3.1.8), encoded by ERR2230165.contigs.RAST.CDS.4474. MetaNetX MNXR4502.
- Water + (S)-lactaldehyde + Nicotinamide adenine dinucleotide → 2 proton + L-lactate + Nicotinamide adenine dinucleotide - reduced in the cytoplasm. Lactaldehyde Dehydrogenase (EC 1.2.1.22), encoded by ERR2230165.contigs.RAST.CDS.3814. Rhea 14280; KEGG R01446; MetaNetX MNXR101018.
- D-lactate + Ubiquinone-8 → Pyruvate + Ubiquinol-8 in the cytoplasm. D-lactate dehydrogenase (EC 1.1.2.4), encoded by ERR2230165.contigs.RAST.CDS.3368 or ERR2230165.contigs.RAST.CDS.4241. MetaNetX MNXR69308.
- L-malate + Nicotinamide adenine dinucleotide phosphate → Carbon dioxide + Nicotinamide adenine dinucleotide phosphate - reduced + Pyruvate in the cytoplasm. Malic Enzyme (NADP) (EC 1.1.1.40), encoded by ERR2230165.contigs.RAST.CDS.2303. Rhea 18256; KEGG R00216; MetaNetX MNXR101443.
- Dihydroxyacetone phosphate → methylglyoxal + hydrogenphosphate in the cytoplasm. Methylglyoxal Synthase (EC 4.2.3.3), encoded by ERR2230165.contigs.RAST.CDS.4552 or ERR2230165.contigs.RAST.CDS.3789. Rhea 17940; KEGG R01016; MetaNetX MNXR101551.
- Reduced glutathione + methylglyoxal → (R)-S-lactoylglutathionate(1-) in the cytoplasm. Lactoylglutathione Lyase (EC 4.4.1.5), encoded by ERR2230165.contigs.RAST.CDS.719. Rhea 19072; KEGG R02530; MetaNetX MNXR100355.

Genes: ERR2230165.contigs.RAST.CDS.2123, ERR2230165.contigs.RAST.CDS.3255, ERR2230165.contigs.RAST.CDS.2791, ERR2230165.contigs.RAST.CDS.4475, ERR2230165.contigs.RAST.CDS.1797, ERR2230165.contigs.RAST.CDS.2160, ERR2230165.contigs.RAST.CDS.3368, ERR2230165.contigs.RAST.CDS.4241, ERR2230165.contigs.RAST.CDS.3814, ERR2230165.contigs.RAST.CDS.719, ERR2230165.contigs.RAST.CDS.2303, ERR2230165.contigs.RAST.CDS.4552, ERR2230165.contigs.RAST.CDS.3789, ERR2230165.contigs.RAST.CDS.4365, ERR2230165.contigs.RAST.CDS.477, ERR2230165.contigs.RAST.CDS.3284, ERR2230165.contigs.RAST.CDS.4366, ERR2230165.contigs.RAST.CDS.478, ERR2230165.contigs.RAST.CDS.3283, ERR2230165.contigs.RAST.CDS.2353, ERR2230165.contigs.RAST.CDS.4351, ERR2230165.contigs.RAST.CDS.4474

Subsystem: Pyruvate metabolism